Organism: Penicillium brasilianum. Proteins placed by automatic annotation (unreviewed entries).

Sub-pathway: formate from formaldehyde (glutathione route)
Step 1 of 3: S-(hydroxymethyl)glutathione synthase (EC 4.4.1.22). Genes: PMG11_00014 (A0A0F7TAW2)
  S-(hydroxymethyl)glutathione = glutathione + formaldehyde [RHEA:22488]

Pathway: formaldehyde degradation (one-carbon metabolism) in Penicillium brasilianum.
